# Solute transport > carrier-mediated transport > MFS superfamily > SP family > monosaccharide transporter (ERD6)

Organism: Tarenaya hassleriana
Source: MapMan bin assignment (PLAZA 5.0)

Genes assigned to this bin (24):
- THA.LOC104803111
- THA.LOC104805848
- THA.LOC104805849
- THA.LOC104805850
- THA.LOC104805852
- THA.LOC104805853
- THA.LOC104805861
- THA.LOC104806302
- THA.LOC104806303
- THA.LOC104809058
- THA.LOC104812965
- THA.LOC104813082
- THA.LOC104813831
- THA.LOC104817540
- THA.LOC104817862
- THA.LOC104818672
- THA.LOC104818673
- THA.LOC104818834
- THA.LOC104821012
- THA.LOC104821020
- THA.LOC104821045
- THA.LOC104821706
- THA.LOC104821876
- THA.LOC104824561

Identifier: 24.2.2.1.5
Parent bin: Solute transport > carrier-mediated transport > MFS superfamily > SP family
